Peptidoglycan biosynthesis in Dictyobacter vulcani

Class: Cell wall biogenesis. Proteins placed by automatic annotation (unreviewed entries).

Member: D-alanine--D-alanine ligase (EC 6.3.2.4). Genes: ddl (KDW_25010, A0A5J4KQD9), ddl (KDW_58240, A0A5J4KWY8)
  2 D-alanine + ATP = D-alanyl-D-alanine + ADP + phosphate + H(+) [RHEA:11224]
Member: UDP-N-acetylmuramate dehydrogenase (EC 1.3.1.98). Genes: murB_1 (KDW_14390, A0A5J4KLJ1), murB_2 (KDW_49110, A0A5J4KXB1)
  UDP-N-acetyl-alpha-D-muramate + NADP(+) = UDP-N-acetyl-3-O-(1-carboxyvinyl)-alpha-D-glucosamine + NADPH + H(+) [RHEA:12248]
Member: glutamate racemase (EC 5.1.1.3). Genes: murI (KDW_25810, A0A5J4KQL5)
  L-glutamate = D-glutamate [RHEA:12813]
Member: UDP-N-acetylglucosamine 1-carboxyvinyltransferase (EC 2.5.1.7). Genes: murA (KDW_27030, A0A5J4KQ86), murAA (KDW_50750, A0A5J4KTB6)
  phosphoenolpyruvate + UDP-N-acetyl-alpha-D-glucosamine = UDP-N-acetyl-3-O-(1-carboxyvinyl)-alpha-D-glucosamine + phosphate [RHEA:18681]
Member: UDP-N-acetylmuramate--L-alanine ligase (EC 6.3.2.8). Genes: murC (KDW_14400, A0A5J4KDV7)
  UDP-N-acetyl-alpha-D-muramate + L-alanine + ATP = UDP-N-acetyl-alpha-D-muramoyl-L-alanine + ADP + phosphate + H(+) [RHEA:23372]
Member: UDP-N-acetylmuramoyl-tripeptide--D-alanyl-D-alanine ligase (EC 6.3.2.10). Genes: murF (KDW_25020, A0A5J4KPK0)
  D-alanyl-D-alanine + UDP-N-acetyl-alpha-D-muramoyl-L-alanyl-gamma-D-glutamyl-meso-2,6-diaminopimelate + ATP = UDP-N-acetyl-alpha-D-muramoyl-L-alanyl-gamma-D-glutamyl-meso-2,6-diaminopimeloyl-D-alanyl-D-alanine + ADP + phosphate + H(+) [RHEA:28374]
Member: undecaprenyldiphospho-muramoylpentapeptide beta-N-acetylglucosaminyltransferase (EC 2.4.1.227). Genes: murG (KDW_14410, A0A5J4KM68)
  di-trans,octa-cis-undecaprenyl diphospho-N-acetyl-alpha-D-muramoyl-L-alanyl-D-glutamyl-meso-2,6-diaminopimeloyl-D-alanyl-D-alanine + UDP-N-acetyl-alpha-D-glucosamine = di-trans,octa-cis-undecaprenyl diphospho-[N-acetyl-alpha-D-glucosaminyl-(1->4)]-N-acetyl-alpha-D-muramoyl-L-alanyl-D-glutamyl-meso-2,6-diaminopimeloyl-D-alanyl-D-alanine + UDP + H(+) [RHEA:31227]
Member: lipid II isoglutaminyl synthase (glutamine-hydrolyzing) (EC 6.3.5.13); glutaminase (EC 3.5.1.2). Genes: gatD (KDW_35870, A0A5J4KNH9), gatD (KDW_28990, A0A5J4KQU9)
  beta-D-GlcNAc-(1->4)-Mur2Ac(oyl-L-Ala-gamma-D-Glu-L-Lys-D-Ala-D-Ala)-di-trans,octa-cis-undecaprenyl diphosphate + L-glutamine + ATP + H2O = beta-D-GlcNAc-(1->4)-Mur2Ac(oyl-L-Ala-D-isoglutaminyl-L-Lys-D-Ala-D-Ala)-di-trans,octa-cis-undecaprenyl diphosphate + L-glutamate + ADP + phosphate + H(+) [RHEA:57928]
  L-glutamine + H2O = L-glutamate + NH4(+) [RHEA:15889]
Member: lipid II isoglutaminyl synthase (glutamine-hydrolyzing) (EC 6.3.5.13). Genes: murT (KDW_35880, A0A5J4KW34)
  beta-D-GlcNAc-(1->4)-Mur2Ac(oyl-L-Ala-gamma-D-Glu-L-Lys-D-Ala-D-Ala)-di-trans,octa-cis-undecaprenyl diphosphate + L-glutamine + ATP + H2O = beta-D-GlcNAc-(1->4)-Mur2Ac(oyl-L-Ala-D-isoglutaminyl-L-Lys-D-Ala-D-Ala)-di-trans,octa-cis-undecaprenyl diphosphate + L-glutamate + ADP + phosphate + H(+) [RHEA:57928]
  beta-D-GlcNAc-(1->4)-Mur2Ac(oyl-L-Ala-gamma-D-O-P-Glu-L-Lys-D-Ala-D-Ala)-di-trans,octa-cis-undecaprenyl diphosphate + NH4(+) = beta-D-GlcNAc-(1->4)-Mur2Ac(oyl-L-Ala-D-isoglutaminyl-L-Lys-D-Ala-D-Ala)-di-trans,octa-cis-undecaprenyl diphosphate + phosphate + H(+) [RHEA:57932]
  beta-D-GlcNAc-(1->4)-Mur2Ac(oyl-L-Ala-gamma-D-Glu-L-Lys-D-Ala-D-Ala)-di-trans,octa-cis-undecaprenyl diphosphate + ATP = beta-D-GlcNAc-(1->4)-Mur2Ac(oyl-L-Ala-gamma-D-O-P-Glu-L-Lys-D-Ala-D-Ala)-di-trans,octa-cis-undecaprenyl diphosphate + ADP [RHEA:59488]
Member: lipid II isoglutaminyl synthase (glutamine-hydrolyzing) (EC 6.3.5.13). Genes: murT (KDW_29000, A0A5J4KGH7)
  beta-D-GlcNAc-(1->4)-Mur2Ac(oyl-L-Ala-gamma-D-Glu-L-Lys-D-Ala-D-Ala)-di-trans,octa-cis-undecaprenyl diphosphate + L-glutamine + ATP + H2O = beta-D-GlcNAc-(1->4)-Mur2Ac(oyl-L-Ala-D-isoglutaminyl-L-Lys-D-Ala-D-Ala)-di-trans,octa-cis-undecaprenyl diphosphate + L-glutamate + ADP + phosphate + H(+) [RHEA:57928]
  beta-D-GlcNAc-(1->4)-Mur2Ac(oyl-L-Ala-gamma-D-Glu-L-Lys-D-Ala-D-Ala)-di-trans,octa-cis-undecaprenyl diphosphate + ATP = beta-D-GlcNAc-(1->4)-Mur2Ac(oyl-L-Ala-gamma-D-O-P-Glu-L-Lys-D-Ala-D-Ala)-di-trans,octa-cis-undecaprenyl diphosphate + ADP [RHEA:59488]
  beta-D-GlcNAc-(1->4)-Mur2Ac(oyl-L-Ala-gamma-D-O-P-Glu-L-Lys-D-Ala-D-Ala)-di-trans,octa-cis-undecaprenyl diphosphate + NH4(+) = beta-D-GlcNAc-(1->4)-Mur2Ac(oyl-L-Ala-D-isoglutaminyl-L-Lys-D-Ala-D-Ala)-di-trans,octa-cis-undecaprenyl diphosphate + phosphate + H(+) [RHEA:57932]
Other members. Genes: murJ (KDW_02000, A0A5J4KBS8), KDW_19870 (A0A5J4KJ47), murJ (KDW_19650, A0A5J4KJA7), KDW_21350 (A0A5J4KJQ2), murE (KDW_03880, A0A5J4KM53), KDW_59670 (A0A5J4KV28), KDW_45230 (A0A5J4KV86), KDW_50290 (A0A5J4KWG1), KDW_51230 (A0A5J4KWW7)
